Organism: Schrenkiella parvula
Source: MapMan bin assignment (PLAZA 5.0)

Genes assigned to this bin (4):
Sp5g22830, Sp4g12590, Sp4g22530, Sp1g05930

MapMan bin: Protein modification > phosphorylation > protein serine/threonine phosphatase superfamily > PPM/PP2C Mn/Mg-dependent phosphatase families > clade B phosphatase
Identifier: 18.4.25.2.2
Parent bin: Protein modification > phosphorylation > protein serine/threonine phosphatase superfamily > PPM/PP2C Mn/Mg-dependent phosphatase families
